L-arginine degradation via ADI pathway in Amnibacterium kyonggiense

Class: Amino-acid degradation. Proteins placed by automatic annotation (unreviewed entries).

Sub-pathway: carbamoyl phosphate from L-arginine
Step 1 of 2: arginine deiminase (EC 3.5.3.6). Genes: arcA (CLV52_2044, A0A4V6Q0Z1)
  L-arginine + H2O = L-citrulline + NH4(+) [RHEA:19597]
